Bacterial chemotaxis - Komagataeibacter nataicola
KEGG pathway kna02030
Organism: Komagataeibacter nataicola (Prokaryotes > Bacteria > Alphaproteobacteria > Komagataeibacter)
Projected from a reference pathway through KEGG orthologs, so not all of it need apply to this organism.
Class: Cellular Processes > Cell motility

Chemotaxis is the process by which cells sense chemical gradients in their environment and then move towards more favorable conditions. In chemotaxis, events at the receptors control autophosphorylation of the CheA histidine kinase, and the phosphohistidine is the substrate for the response regulator CheY, which catalyzes the transfer of the phosphoryl group to a conserved aspartate. The resulting CheY-P can interact with the switch mechanism in the motor. This interaction causes a change in behavior, such as in direction or speed of rotation of flagella.

Interactions and regulation (reference wiring, genes placed by orthology)
- B0W47_04525 [cheA] activates B0W47_04520 [cheB] by phosphorylation.
- D-Ribose activates B0W47_16020 [rbsB].

Genes
- B0W47_16020: sugar ABC transporter substrate-binding protein [K10439]
- B0W47_04525: hybrid sensor histidine kinase/response regulator [K03407; EC 2.7.13.3]
- B0W47_04535: chemotaxis protein CheW [K03408]
- B0W47_04545: chemotaxis protein CheW [K03408]
- B0W47_04520: chemotaxis response regulator protein-glutamate methylesterase [K03412; EC 3.1.1.61, 3.5.1.44]
- B0W47_04540: methyltransferase [K00575; EC 2.1.1.80]
- B0W47_08080: hypothetical protein [K02557]
